L-arginine biosynthesis in Hymenobacter polaris

Class: Amino-acid biosynthesis. Proteins placed by automatic annotation (unreviewed entries).

Sub-pathway: N(2)-acetyl-L-ornithine from L-glutamate
Step 2 of 4: acetylglutamate kinase (EC 2.7.2.8). Genes: argB (HHL22_10155, A0A7Y0AE75)
  N-acetyl-L-glutamate + ATP = N-acetyl-L-glutamyl 5-phosphate + ADP [RHEA:14629]
Step 3 of 4: N-acetyl-gamma-glutamyl-phosphate reductase (EC 1.2.1.38). Genes: argC (HHL22_10140, A0A7Y0FML9)
  N-acetyl-L-glutamate 5-semialdehyde + phosphate + NADP(+) = N-acetyl-L-glutamyl 5-phosphate + NADPH + H(+) [RHEA:21588]

Sub-pathway: carbamoyl phosphate from bicarbonate
Step 1 of 1: carbamoyl-phosphate synthase (glutamine-hydrolyzing) (EC 6.3.5.5). Genes: carA (HHL22_10125, A0A7Y0ADU9)
  hydrogencarbonate + L-glutamine + 2 ATP + H2O = carbamoyl phosphate + L-glutamate + 2 ADP + phosphate + 2 H(+) [RHEA:18633]
  L-glutamine + H2O = L-glutamate + NH4(+) [RHEA:15889]

Sub-pathway: L-arginine from L-ornithine and carbamoyl phosphate
Step 3 of 3: argininosuccinate lyase (EC 4.3.2.1). Genes: argH (HHL22_10165, A0A7Y0ADX4)
  2-(N(omega)-L-arginino)succinate = fumarate + L-arginine [RHEA:24020]

Not placed at a step:
Member: N-succinylornithine carbamoyltransferase (EC 2.1.3.11). Genes: argF' (HHL22_10100, A0A7Y0ADZ7)
  N(2)-succinyl-L-ornithine + carbamoyl phosphate = N(2)-succinyl-L-citrulline + phosphate + H(+) [RHEA:25884]
Other members. Genes: argG (HHL22_10145, A0A7Y0FML1)
